Type VII secretion system in Candidatus Methylospira mobilis Shm1

Genome GCF_009498235.1 (Gammaproteobacteria); 1 of 11 orthologous groups present.

- EccA, AAA family ATPase, includes type VII secretion system ATPase EccA (COG1223): F6R98_RS19940 (WP_153251163.1, 336 aa), F6R98_RS19955 (WP_153250571.1, 335 aa)
Not found in this genome: EccB (COG6049), EccC (COG6062), EccE (COG6050), EspE (COG6052), EspF (COG6053), EspG (COG6054), EspH (COG6055), EspJ (COG6056), EspK (COG6057), EssA (COG6051)
